Organism: Propioniciclava tarda. Proteins placed by automatic annotation (unreviewed entries).

Sub-pathway: 2-amino-4-hydroxy-6-hydroxymethyl-7,8-dihydropteridine diphosphate from 7,8-dihydroneopterin triphosphate
Step 3 of 4: dihydroneopterin aldolase (EC 4.1.2.25). Genes: folB (ET996_01505, A0A4Q9KP50)
  7,8-dihydroneopterin = 6-hydroxymethyl-7,8-dihydropterin + glycolaldehyde [RHEA:10540]
Step 4 of 4: 2-amino-4-hydroxy-6-hydroxymethyldihydropteridine diphosphokinase (EC 2.7.6.3). Genes: folK (ET996_01510, A0A4V2JTI6)
  6-hydroxymethyl-7,8-dihydropterin + ATP = (7,8-dihydropterin-6-yl)methyl diphosphate + AMP + H(+) [RHEA:11412]

Sub-pathway: 5,6,7,8-tetrahydrofolate from 7,8-dihydrofolate
Step 1 of 1: dihydrofolate reductase (EC 1.5.1.3). Genes: ET996_05965 (A0A4Q9KLS2)
  (6S)-5,6,7,8-tetrahydrofolate + NADP(+) = 7,8-dihydrofolate + NADPH + H(+) [RHEA:15009]

Pathway: tetrahydrofolate biosynthesis (cofactor biosynthesis) in Propioniciclava tarda.
